Protein export - Paramuribaculum intestinale
KEGG pathway pii03060
Organism: Paramuribaculum intestinale (Prokaryotes > Bacteria > Bacteroidota > Paramuribaculum)
Derived from the reference map by orthology, which does not show that the pathway is active here.
Only part of this genome's gene assignments is listed here.
Class: Genetic Information Processing > Folding, sorting and degradation

Genes:
secA (NF347_06235): preprotein translocase subunit SecA [K03070; EC 7.4.2.8]
secE (NF347_10920): preprotein translocase subunit SecE [K03073]
secG (NF347_09555): preprotein translocase subunit SecG [K03075]
secY (NF347_12760): preprotein translocase subunit SecY [K03076]
lepB (NF347_11340): signal peptidase I [K03100; EC 3.4.21.89]
NF347_05635: lipoprotein signal peptidase [K03101; EC 3.4.23.36]
ffh (NF347_09395): signal recognition particle protein [K03106; EC 3.6.5.4]
ftsY (NF347_05250): fused signal recognition particle receptor [K03110]
tatC (NF347_09485): sec-independent protein translocase protein TatC [K03118]
yajC (NF347_05335): preprotein translocase subunit YajC [K03210]
yidC (NF347_12525): YidC/Oxa1 family membrane protein insertase [K03217]
secD (NF347_10585): SecD/SecF fusion protein [K12257]
